Siroheme biosynthesis in Methyloligella halotolerans

Class: Porphyrin-containing compound metabolism. Proteins placed by automatic annotation (unreviewed entries).

Sub-pathway: sirohydrochlorin from precorrin-2
Step 1 of 1: precorrin-2 dehydrogenase (EC 1.3.1.76). Genes: A7A08_03021 (A0A1E2RVQ1), A7A08_01823 (A0A1E2RYF3)
  precorrin-2 + NAD(+) = sirohydrochlorin + NADH + 2 H(+) [RHEA:15613]

Not placed at a step:
Other members. Genes: A7A08_00073 (A0A1E2S183)
